One subsystem of EMBL GEMs Desulfonatronum thioautotrophicum ASO4 1, a genome-scale metabolic model of Desulfonatronum thioautotrophicum ASO4 1: 3 reactions and 2 genes.
The model file names no subsystems; reactions are grouped by the subsystem or pathway that their identifiers have in BiGG, VMH, KEGG or MetaCyc, so a group may be only a fragment of its pathway.

- H2O + (R)-S-Lactoylglutathione → Reduced glutathione + H+ + D-Lactate in the cytosol. Hydroxyacylglutathione hydrolase (EC 3.1.2.6), encoded by WP_045220171.1.
- Dihydroxyacetone phosphate → Methylglyoxal + Phosphate in the cytosol. Methylglyoxal synthase (EC 4.2.3.3), spontaneous (no gene).
- H+ + Methylglyoxal + NADPH → Acetol + NADP+ in the cytosol. Aldose reductase (methylglyoxal) (EC 1.1.1.-), encoded by WP_045219983.1.

Genes: WP_045219983.1, WP_045220171.1

Subsystem: Methylglyoxal Metabolism